Organism: Methanocella conradii HZ254. Proteins placed by automatic annotation (unreviewed entries).

Sub-pathway: FMN from riboflavin (CTP route)
Step 1 of 1: CTP-dependent riboflavin kinase (EC 2.7.1.161). Genes: ribK (Mtc_0175, H8I893)
  riboflavin + CTP = CDP + FMN + H(+) [RHEA:25021]

Pathway: FMN biosynthesis (cofactor biosynthesis) in Methanocella conradii HZ254.
